# Protein modification > glycosylation > N-linked glycosylation > dolichol-phosphate-linked oligosaccharide precursor assembly > beta-1,4-mannosyl-transferase (ALG1)

Organism: Pisum sativum
Source: MapMan bin assignment (PLAZA 5.0)

Genes assigned to this bin (1):
- Psat1g012120

Identifier: 18.1.1.4.3
Parent bin: Protein modification > glycosylation > N-linked glycosylation > dolichol-phosphate-linked oligosaccharide precursor assembly
